(aminomethyl)phosphonate degradation in Undaria pinnatifida
Subsystem of 16bestgem Undaria pinnatifida, a genome-scale metabolic model of Undaria pinnatifida. It holds 3 reactions and 13 genes.

reaction | equation | compartment | EC | gene rule | PMID
AMP:pyrophosphate phosphoribosyltransferase | adenine + 5-phospho-α-D-ribose 1-diphosphate → AMP + diphosphate | cytosol | - | (UNPIN0032CG0760) or (UNPIN0006CG0190) | -
Pyrophosphate phosphohydrolase | H2O + diphosphate → H+ + 2 phosphate | cytosol | - | (UNPIN0009CG0800) or (UNPIN0990CG0040 and UNPIN0990CG0050) or (UNPIN0562CG0040 and UNPIN2004CG0010) or (UNPIN0811CG0070) or (UNPIN0013CG0250) or (UNPIN0990CG0050) or (UNPIN0011CG0080) or (UNPIN0562CG0040) or (UNPIN0362CG0060) or (UNPIN0990CG0040) | -
phosphoribosyl 1,2-cyclic phosphodiesterase | 5-phospho-α-D-ribose 1,2-cyclic phosphate + H2O → H+ + α-D-ribose 1,5-bisphosphate | cytosol | - | (UNPIN1461CG0030) or (UNPIN0354CG0040) | -

Genes: UNPIN0032CG0760, UNPIN0006CG0190, UNPIN0009CG0800, UNPIN0990CG0040, UNPIN0990CG0050, UNPIN0562CG0040, UNPIN2004CG0010, UNPIN0811CG0070, UNPIN0013CG0250, UNPIN0011CG0080, UNPIN0362CG0060, UNPIN1461CG0030, UNPIN0354CG0040